# Peroxisome - Streptomyces glycanivorans
KEGG pathway sgly04146
Organism: Streptomyces glycanivorans (Prokaryotes > Bacteria > Actinomycetota > Streptomyces)
Genes are placed on KEGG's reference pathway by orthology. The organism may not use every step.
Only part of this genome's gene assignments is listed here.
Class: Cellular Processes > Transport and catabolism

Peroxisomes are essential organelles that play a key role in redox signalling and lipid homeostasis. They contribute to many crucial metabolic processes such as fatty acid oxidation, biosynthesis of ether lipids and free radical detoxification. The biogenesis of peroxisomes starts with the early peroxins PEX3, PEX16 and PEX19 and proceeds via several steps. The import of membrane proteins into peroxisomes needs PEX19 for recognition, targeting and insertion via docking at PEX3. Matrix proteins in the cytosol are recognized by peroxisomal targeting signals (PTS) and transported to the docking complex at the peroxisomal membrane. Peroxisomes' deficiencies lead to severe and often fatal inherited peroxisomal disorders (PD). PDs are usually classified in two groups. The first group is disorders of peroxisome biogenesis which include Zellweger syndrome, and the second group is single peroxisomal enzyme deficiencies.

Genes:
* P8A20_04575: long-chain-fatty-acid---CoA ligase [K01897; EC 6.2.1.3]
* P8A20_20570: long-chain-fatty-acid---CoA ligase [K01897; EC 6.2.1.3]
* P8A20_24430: long-chain-fatty-acid---CoA ligase [K01897; EC 6.2.1.3]
* P8A20_27050: long-chain-fatty-acid---CoA ligase [K01897; EC 6.2.1.3]
* P8A20_29465: long-chain-fatty-acid---CoA ligase [K01897; EC 6.2.1.3]
* P8A20_31030: long-chain-fatty-acid---CoA ligase [K01897; EC 6.2.1.3]
* nudC (P8A20_12215): NAD+ diphosphatase [K03426; EC 3.6.1.22]
